Organism: Anaerovibrio slackiae. Proteins placed by automatic annotation (unreviewed entries).

Sub-pathway: 4-methyl-5-(2-phosphoethyl)-thiazole from 5-(2-hydroxyethyl)-4-methylthiazole
Step 1 of 1: hydroxyethylthiazole kinase (EC 2.7.1.50). Genes: thiM (FYJ84_00825, A0A6I2UEL5)
  5-(2-hydroxyethyl)-4-methylthiazole + ATP = 4-methyl-5-(2-phosphooxyethyl)-thiazole + ADP + H(+) [RHEA:24212]

Sub-pathway: thiamine phosphate from 4-amino-2-methyl-5-diphosphomethylpyrimidine and 4-methyl-5-(2-phosphoethyl)-thiazole
Step 1 of 1: thiamine phosphate synthase (EC 2.5.1.3). Genes: thiE (FYJ84_12410, A0A6I2UDY2)
  2-(2-carboxy-4-methylthiazol-5-yl)ethyl phosphate + 4-amino-2-methyl-5-(diphosphooxymethyl)pyrimidine + 2 H(+) = thiamine phosphate + CO2 + diphosphate [RHEA:47848]
  4-methyl-5-(2-phosphooxyethyl)-thiazole + 4-amino-2-methyl-5-(diphosphooxymethyl)pyrimidine + H(+) = thiamine phosphate + diphosphate [RHEA:22328]
  2-[(2R,5Z)-2-carboxy-4-methylthiazol-5(2H)-ylidene]ethyl phosphate + 4-amino-2-methyl-5-(diphosphooxymethyl)pyrimidine + 2 H(+) = thiamine phosphate + CO2 + diphosphate [RHEA:47844]

Not placed at a step:
Member: phosphomethylpyrimidine synthase (EC 4.1.99.17). Genes: thiC (FYJ84_03585, A0A6I2UEQ4)
  5-amino-1-(5-phospho-beta-D-ribosyl)imidazole + S-adenosyl-L-methionine = 4-amino-2-methyl-5-(phosphooxymethyl)pyrimidine + CO + 5'-deoxyadenosine + formate + L-methionine + 3 H(+) [RHEA:24840]
Member: thiazole synthase (EC 2.8.1.10). Genes: FYJ84_10125 (A0A6I2UJH8)
  [ThiS sulfur-carrier protein]-C-terminal-Gly-aminoethanethioate + 2-iminoacetate + 1-deoxy-D-xylulose 5-phosphate = [ThiS sulfur-carrier protein]-C-terminal Gly-Gly + 2-[(2R,5Z)-2-carboxy-4-methylthiazol-5(2H)-ylidene]ethyl phosphate + 2 H2O + H(+) [RHEA:26297]

Pathway: thiamine diphosphate biosynthesis (cofactor biosynthesis) in Anaerovibrio slackiae.
